CTP biosynthesis via de novo pathway in Salsuginibacillus halophilus

Class: Pyrimidine metabolism. Proteins placed by automatic annotation (unreviewed entries).

Sub-pathway: UDP from UMP (UMPK route)
Step 1 of 1: UMP kinase (EC 2.7.4.22). Genes: pyrH (B0H94_101129, A0A2P8HYD7)
  UMP + ATP = UDP + ADP [RHEA:24400]

Sub-pathway: CTP from UDP
Step 2 of 2: CTP synthase (glutamine hydrolyzing) (EC 6.3.4.2). Genes: pyrG (B0H94_10678, A0A2P8HHX8)
  UTP + L-glutamine + ATP + H2O = CTP + L-glutamate + ADP + phosphate + 2 H(+) [RHEA:26426]
  UTP + NH4(+) + ATP = CTP + ADP + phosphate + 2 H(+) [RHEA:16597]
  L-glutamine + H2O = L-glutamate + NH4(+) [RHEA:15889]
